# RNA biosynthesis > RNA polymerase II-dependent transcription > transcription co-activation > SAGA complex > DUB histone deubiquitinating module > component SGF11

Organism: Avicennia marina
Source: MapMan bin assignment (PLAZA 5.0)

Genes assigned to this bin (1):
- MSTRG.10034

Identifier: 15.3.4.3.2.1
Parent bin: RNA biosynthesis > RNA polymerase II-dependent transcription > transcription co-activation > SAGA complex > DUB histone deubiquitinating module
